Gut microbiome atlas model msp_0989: Glycerophospholipid metabolism
Organism: unclassified Coprococcus (metagenomic species pangenome msp_0989)
14 reactions.
The model file names no subsystems; reactions are grouped by the subsystem or pathway that their identifiers have in BiGG, VMH, KEGG or MetaCyc, so a group may be only a fragment of its pathway.

reaction | equation | compartment | EC | gene rule | PMID
rxn00758: sn-Glycero-3-phosphocholine glycerophosphohydrolase | H2O + Glycerophosphocholine -> Glycerol-3-phosphate + Choline | cytosol | 3.1.4.2, 3.1.4.46 | - | -
rxn00616: sn-Glycerol-3-phosphate:(acceptor) 2-oxidoreductase | FAD + Glycerol-3-phosphate <-> Glycerone-phosphate + FADH2 | cytosol | 1.1.99.5 | - | -
rxn00611: sn-Glycerol-3-phosphate:NAD+ 2-oxidoreductase | NADH + H+ + Glycerone-phosphate -> NAD + Glycerol-3-phosphate | cytosol | 1.1.1.8, 1.1.1.94, 1.1.1.261 | - | -
rxn00621: CTP:sn-glycerol-3-phosphate cytidylyltransferase | CTP + Glycerol-3-phosphate <-> PPi + CDPglycerol | cytosol | 2.7.7.39 | - | -
rxn06045: CDPdiacylglycerol:sn-glycerol-3-phosphate 3-phosphatidyltransferase | Glycerol-3-phosphate + CDP-diacylglycerol -> CMP + Phosphatidylglycerophosphate | cytosol | 2.7.8.5 | - | -
rxn00612: sn-Glycerol-3-phosphate:NADP+ 2-oxidoreductase | NADPH + H+ + Glycerone-phosphate -> NADP + Glycerol-3-phosphate | cytosol | 1.1.1.261, 1.1.1.94 | - | -
rxn01073: sn-Glycero-3-phosphoethanolamine glycerophosphohydrolase | H2O + Glycerophosphoethanolamine -> Glycerol-3-phosphate + Aminoethanol | cytosol | 3.1.4.2, 3.1.4.46 | - | -
rxn00539: Ethanolamine ammonia-lyase | Aminoethanol -> NH3 + Acetaldehyde | cytosol | 4.3.1.7 | - | -
rxn01380: CTP:choline-phosphate cytidylyltransferase | CTP + Phosphocholine <-> PPi + CDPcholine | cytosol | 2.7.7.15 | - | -
rxn01479: CTP:ethanolamine-phosphate cytidylyltransferase | CTP + Phosphoethanolamine <-> PPi + CDPethanolamine | cytosol | 2.7.7.14 | - | -
rxn06043: CTP:phosphatidate cytidyltransferase | CTP + 1,2-diacyl-sn-glycerol 3-phosphate <-> PPi + CDP-diacylglycerol | cytosol | 2.7.7.41 | - | -
rxn06081 | CDP-diacylglycerol + Phosphatidylglycerol -> CMP + Cardiolipin | cytosol | 2.7.8.- | - | -
rxn07267: cardiolipin synthase | 2 Phosphatidylglycerol <-> Glycerol + Cardiolipin | cytosol | 2.7.8.- | - | -
rxn06090: Phsophatidyl-L-serine carboxy-lyase | H+ + ps_BS -> CO2 + Phosphatidylethanolamine | cytosol | 4.1.1.65 | - | -